Cellular respiration > glycolysis > cytosolic glycolysis > phosphofructokinase activities > pyrophosphate-dependent phosphofructokinase
Marchantia polymorpha, MapMan bin assignment (MapMan store resource 538)

Identifier: 2.1.1.1.2
Parent bin: Cellular respiration > glycolysis > cytosolic glycolysis > phosphofructokinase activities

Genes assigned to this bin (2):
- mapoly0068s0100
- mapoly0105s0043
